# Protein homeostasis > protein quality control > smallHsp holdase chaperone activities > class-C-I protein

Organism: Lolium perenne
Source: MapMan bin assignment (PLAZA 5.0)

Genes assigned to this bin (7):
V3.Lp_chr4_0G22602, V3.Lp_chr4_0G17890, V3.Lp_chr4_0G22628, V3.Lp_chr3_0G4704, V3.Lp_scaffold_639G64, V3.Lp_chr4_0G22594, V3.Lp_chr4_0G22622

Identifier: 19.1.8.1
Parent bin: Protein homeostasis > protein quality control > smallHsp holdase chaperone activities
